Glyoxylate and dicarboxylate metabolism in Slackia isoflavoniconvertens (metagenomic species pangenome msp_0794)
Subsystem of Gut microbiome atlas model msp_0794, a genome-scale metabolic model of Slackia isoflavoniconvertens (metagenomic species pangenome msp_0794). It holds 5 reactions.
The model file names no subsystems; reactions are grouped by the subsystem or pathway that their identifiers have in BiGG, VMH, KEGG or MetaCyc, so a group may be only a fragment of its pathway.

1. Formate:NAD+ oxidoreductase, EC 1.2.1.2
   NAD + Formate -> NADH + CO2  (cytosol)

2. 2-Phosphoglycolate phosphohydrolase, EC 3.1.3.18
   H2O + 2-Phosphoglycolate -> Phosphate + H+ + Glycolate  (cytosol)

3. (S)-2-Hydroxy-acid:oxygen 2-oxidoreductase, EC 1.1.3.15
   O2 + Glycolate -> H2O2 + Glyoxalate  (cytosol)

4. Glycol:NAD+ oxidoreductase, EC 1.1.1.77
   NAD + 1,2-Ethanediol <-> NADH + H+ + Glycolaldehyde  (cytosol)

5. L-Glutamate:ferredoxin oxidoreductase (transaminating), EC 1.4.7.1
   2-Oxoglutarate + L-Glutamine + 2 H+ + 2 Reducedferredoxin -> 2 L-Glutamate + 2 Oxidizedferredoxin  (cytosol)